MapMan bin: Cell division > DNA replication > telomere replication > telomere integrity maintenance complex > component TEN1
Species: Arabidopsis thaliana
Database: MapMan bin assignment (MapMan store resource 532)
Identifier: 13.1.5.2.2
Parent bin: Cell division > DNA replication > telomere replication > telomere integrity maintenance complex

Genes assigned to this bin (1):
- MDO1 (telomere-capping, CST complex subunit)
